Valine, leucine, and isoleucine metabolism in Lactobacillus delbrueckii subsp delbrueckii DSM 20074
Subsystem of AGORA2 Lactobacillus delbrueckii subsp delbrueckii DSM 20074, a genome-scale metabolic model of Lactobacillus delbrueckii subsp delbrueckii DSM 20074, version 2.01. It holds 6 reactions and 2 genes.
Reactions are grouped by the subsystem they have in other AGORA2 strains.

1. Isoleucine Transaminase, EC 2.6.1.42
   2-Oxoglutarate + L-isoleucine ⇌ 3-methyl-2-oxopentanoate + L-glutamate  (cytoplasm)
   Genes: Lactobacillus_delbrueckii_subsp_delbrueckii_DSM_20074.RAST.CDS.755

2. 2-oxoisovalerate dehydrogenase (acylating; 3-methyl-2-oxopentanoate), EC 1.2.1.25
   3-methyl-2-oxopentanoate + CoA + NAD+ → 2-methylbutanoyl-CoA(4-) + CO2 + NADH  (cytoplasm)

3. Leucine Transaminase, EC 2.6.1.42, 2.6.1.6, 2.6.1.67
   2-Oxoglutarate + L-leucine ⇌ 4-methyl-2-oxopentanoate + L-glutamate  (cytoplasm)
   Genes: Lactobacillus_delbrueckii_subsp_delbrueckii_DSM_20074.RAST.CDS.755

4. 2-oxoisovalerate dehydrogenase (acylating; 4-methyl-2-oxopentaoate), EC 1.2.1.25
   4-methyl-2-oxopentanoate + CoA + NAD+ ⇌ CO2 + Isovaleryl-CoA + NADH  (cytoplasm)

5. Valine Transaminase, EC 2.6.1.42, 2.6.1.6
   2-Oxoglutarate + L-valine ⇌ 3-methyl-2-oxobutanoate + L-glutamate  (cytoplasm)
   Genes: Lactobacillus_delbrueckii_subsp_delbrueckii_DSM_20074.RAST.CDS.755

6. 2-Methylacetyl-CoA thiolase, EC 2.3.1.16
   2-methylacetoacetyl-CoA(4-) + CoA → Acetyl-CoA + Propanoyl-CoA  (cytoplasm)
   Genes: Lactobacillus_delbrueckii_subsp_delbrueckii_DSM_20074.RAST.CDS.389